# Hepatitis B - Cavia porcellus (domestic guinea pig)
KEGG pathway cpoc05161
Organism: Cavia porcellus (domestic guinea pig) (Eukaryotes > Animals > Mammals > Rodents)
Derived from the reference map by orthology, which does not show that the pathway is active here.
Class: Human Diseases > Infectious disease: viral

Interactions and regulation (reference wiring, genes placed by orthology)
- Key: -> activation, -| inhibition, => induced expression, =| repressed expression, --- binding, -+- dissociation, ..> indirect effect, -/- lost interaction, ... state change.
- Tgfb1/Tgfb2/Tgfb3 -> the complex of Tgfbr1 + Tgfbr2
- Tgfbr1 -> Smad3 (phosphorylation)
- Smad3 ... Smad3
- Smad3 => Cdkn1a
- Mapk9/Mapk10/Mapk8 -> Smad3 (phosphorylation)
- Smad3 => Myc
- Egr2/Egr3 => Faslg
- Egr2/Egr3 --- Crebbp/100734820 [EP300]
- Nfkb1 -| Nfkb1/Rela
- Nfkb1/Rela => Mmp9; Bcl2
- Nfkb1/Rela -+- Nfkbia
- Faslg -> Fas
- Fas -> Fadd
- Fadd -> the complex of Casp8 + Casp10
- the complex of Casp8 + Casp10 -> Bid; Casp3
- Pik3cd group (Pik3cd, Pik3cb, Pik3ca, Pik3r1, Pik3r2, Pik3r3) -> Akt1/Akt2/Akt3 (phosphorylation, indirect effect)
- Akt1/Akt2/Akt3 -> Chuk/Ikbkb/Ikbkg (phosphorylation)
- Akt1/Akt2/Akt3 -| Bad (phosphorylation)
- Chuk/Ikbkb/Ikbkg -> Nfkbia
- Tp53 => Bax; Fas; Cdkn1a
- Cdkn1a -| the complex of Ccne1/Ccne2 + Cdk2; the complex of Cdk2 + Ccna1/Ccna2
- the complex of Ccne1/Ccne2 + Cdk2 -> Rb1
- Rb1 -+- E2f1/E2f2/E2f3
- Bcl2 -| Bax
- Apaf1 -> Casp9
- Apaf1 --- 100724240 [CYC]/100731649 [CYC]/100733235 [CYC]
- Casp9 -> Casp3
- Birc5 -| Casp9; Casp3
- Atp6ap1 --- Prkca/Prkcb/Prkcg
- Ccne1/Ccne2 -+- Rb1
- Jak1 group (Jak1, Jak2, Jak3, Tyk2) -> Stat1 group (Stat1, Stat2, Stat4, Stat5b, Stat6, 100716811 [STAT5A]); Stat3 (phosphorylation)
- Mapk9/Mapk10/Mapk8 -> Jun; Smad4
- Nfatc1 group (Nfatc1, Nfatc2, Nfatc3, Nfatc4) => Tnf
- Calcium cation -> Ptk2b
- Ptk2b -> Src
- Src -> Grb2
- Grb2 -> Sos1/Sos2
- Sos1/Sos2 -> Hras/Kras/Nras
- Hras/Kras/Nras -> Araf/Braf/Raf1; Map3k1
- Araf/Braf/Raf1 -> Map2k1/Map2k2 (phosphorylation)
- Map2k1/Map2k2 -> Mapk1/Mapk3 (phosphorylation)
- Mapk1/Mapk3 -> Creb1 group (Creb1, Creb3l2, Creb3l3, Creb3l4, Creb3, Creb3l1, Atf2, Atf4, Creb5, Atf6b) (phosphorylation, indirect effect)
- Prkca/Prkcb/Prkcg -> Araf/Braf/Raf1
- Nfkbia -+- Nfkb1/Rela
- the complex of Creb1 group + Atf2 => Cxcl8; Pcna
- Jun/Fos => Mmp9
- Tlr2 -> the complex of Myd88 + Tirap
- the complex of Myd88 + Tirap -> the complex of Irak1 + Irak4
- the complex of Irak1 + Irak4 -> Tirap
- Nfkb1/Rela => Tnf; Il6
- Irak4 -> Tlr4; Traf6
- Tlr4 -> Ticam2
- Ticam2 -> Ticam1
- Ticam1 -> Traf3
- Traf3 -> Tbk1
- Traf6 -> Tab1
- Tlr3 -> Ticam1
- Map3k7 -> Chuk/Ikbkb/Ikbkg; Map2k1/Map2k2; Map2k3/Map2k6; Map2k4/Map2k7 (phosphorylation)
- Chuk/Ikbkb/Ikbkg phosphorylates Nfkbia
- Map2k3/Map2k6 -> Mapk14/Mapk11/Mapk13 (phosphorylation)
- Mapk14/Mapk11/Mapk13 -> Mapk9 group (Mapk9, Mapk10, Mapk8, Jun)
- Map2k1/Map2k2 -> Mapk14/Mapk11/Mapk13; Mapk9/Mapk10/Mapk8 (phosphorylation)
- Mapk9/Mapk10/Mapk8 -> Src
- Mapk9/Mapk10/Mapk8 -> Mapk9 group (phosphorylation)
- 100714884 [IFNA] group (100714884 [IFNA], 100716684 [IFNA], 100717234 [IFNA], 100717707 [IFNA], 100718817 [IFNA], 100720391 [IFNA], 100721849 [IFNA], 100722040 [IFNA], 100722772 [IFNA], 100724988 [IFNA], 100725261 [IFNA], 100726990 [IFNA], 100728098 [IFNA], 100728479 [IFNA], 100729220 [IFNA], 100730474 [IFNA], 100734117 [IFNA], 100734169 [IFNA], 100735600 [IFNA]) -> Ifnar1
- Ifnar1 -> the complex of Stat1 + Stat2 (phosphorylation, indirect effect)
- the complex of Stat1 + Stat2 => Myd88
- Rigi -> Mavs
- Mavs -> Traf3
- Ifih1 -> Mavs
- the complex of Tbk1 + Ikbke -> Irf3/Irf7 (phosphorylation)
- Irf3/Irf7 => 100714884 [IFNA] group; Ifnb1/100733284 [IFNB]/100734449 [IFNB]

Genes
- Pik3cd (100720622): phosphatidylinositol 4,5-bisphosphate 3-kinase catalytic subunit delta isoform isoform X1 [K00922; EC 2.7.1.153]
- Pik3cb (100727986): phosphatidylinositol 4,5-bisphosphate 3-kinase catalytic subunit beta isoform [K00922; EC 2.7.1.153]
- Pik3ca (100735084): LOW QUALITY PROTEIN: phosphatidylinositol 4,5-bisphosphate 3-kinase catalytic subunit alpha isoform [K00922; EC 2.7.1.153]
- Mmp9 (100728510): matrix metalloproteinase-9 [K01403; EC 3.4.24.35]
- Apaf1 (100719903): apoptotic protease-activating factor 1 [K02084]
- Bad (100734151): bcl2-associated agonist of cell death isoform X2 [K02158]
- Bax (100730890): apoptosis regulator BAX isoform X1 [K02159]
- Bcl2 (100733337): LOW QUALITY PROTEIN: apoptosis regulator Bcl-2 [K02161]
- Casp3 (100718309): caspase-3 [K02187; EC 3.4.22.56]
- Cdk2 (100714324): cyclin-dependent kinase 2 isoform X2 [K02206; EC 2.7.11.22]
- Fadd (100730628): FAS-associated death domain protein [K02373]
- Nfkb1 (100730075): nuclear factor NF-kappa-B p105 subunit isoform X1 [K02580]
- Pik3r1 (100730242): LOW QUALITY PROTEIN: phosphatidylinositol 3-kinase regulatory subunit alpha [K02649]
- Pik3r2 (100734044): phosphatidylinositol 3-kinase regulatory subunit beta [K02649]
- Pik3r3 (100734206): phosphatidylinositol 3-kinase regulatory subunit gamma isoform X1 [K02649]
- Prkca (100713627): protein kinase C alpha type [K02677; EC 2.7.11.13]
- Hras (100735038): GTPase HRas isoform X1 [K02833]
- Sos1 (100721165): LOW QUALITY PROTEIN: son of sevenless homolog 1 [K03099]
- Sos2 (100726398): son of sevenless homolog 2 [K03099]
- Tnf (100135630): tumor necrosis factor [K03156]
- Traf3 (100734492): TNF receptor-associated factor 3 isoform X2 [K03174]
- Traf6 (100724447): TNF receptor-associated factor 6 [K03175; EC 2.3.2.27]
- Atp6ap1 (100724336): V-type proton ATPase subunit S1 [K03662]
- Grb2 (100715453): growth factor receptor-bound protein 2 [K04364]
- Braf (100717765): LOW QUALITY PROTEIN: serine/threonine-protein kinase B-raf [K04365; EC 2.7.11.1]
- Raf1 (100720110): RAF proto-oncogene serine/threonine-protein kinase isoform X2 [K04366; EC 2.7.11.1]
- Map2k1 (100712888): dual specificity mitogen-activated protein kinase kinase 1 isoform X2 [K04368; EC 2.7.12.2]
- Map2k2 (100728923): dual specificity mitogen-activated protein kinase kinase 2 [K04369; EC 2.7.12.2]
- Mapk1 (100715180): mitogen-activated protein kinase 1 [K04371; EC 2.7.11.24]
- Mapk3 (100725692): mitogen-activated protein kinase 3 [K04371; EC 2.7.11.24]
- Atf4 (100732296): cyclic AMP-dependent transcription factor ATF-4 [K04374]
- Elk1 (100727907): ETS domain-containing protein Elk-1 [K04375]
- Myc (100724557): myc proto-oncogene protein isoform X2 [K04377]
- Fos (100713572): proto-oncogene c-Fos [K04379]
- Tgfbr2 (100718284): TGF-beta receptor type-2 isoform X3 [K04388; EC 2.7.11.30]
- Faslg (100714139): tumor necrosis factor ligand superfamily member 6 isoform X1 [K04389]
- Fas (100726403): tumor necrosis factor receptor superfamily member 6 [K04390]
- Casp8 (100713334): caspase-8 [K04398; EC 3.4.22.61]
- Casp9 (100714954): caspase-9 isoform X1 [K04399; EC 3.4.22.62]
- Casp10 (100717714): caspase-10 [K04400; EC 3.4.22.63]
- Tab1 (100735373): TGF-beta-activated kinase 1 and MAP3K7-binding protein 1 [K04403]
- Tab2 (100717911): TGF-beta-activated kinase 1 and MAP3K7-binding protein 2 [K04404]
- Map3k1 (100723456): LOW QUALITY PROTEIN: mitogen-activated protein kinase kinase kinase 1 [K04416; EC 2.7.11.25]
- Map3k7 (100718100): mitogen-activated protein kinase kinase kinase 7 isoform X1 [K04427; EC 2.7.11.25]
- Map2k4 (100733674): dual specificity mitogen-activated protein kinase kinase 4 [K04430; EC 2.7.12.2]
- Map2k7 (100731057): dual specificity mitogen-activated protein kinase kinase 7 isoform X2 [K04431; EC 2.7.12.2]
- Map2k3 (100726100): dual specificity mitogen-activated protein kinase kinase 3 [K04432; EC 2.7.12.2]
- Map2k6 (100731419): dual specificity mitogen-activated protein kinase kinase 6 isoform X1 [K04433; EC 2.7.12.2]
- Mapk9 (100714249): mitogen-activated protein kinase 9 isoform X2 [K04440; EC 2.7.11.24]
- Mapk10 (100718766): mitogen-activated protein kinase 10 [K04440; EC 2.7.11.24]
- Mapk8 (100722333): mitogen-activated protein kinase 8 isoform X2 [K04440; EC 2.7.11.24]
- Mapk14 (100723285): mitogen-activated protein kinase 14 isoform X2 [K04441; EC 2.7.11.24]
- Mapk11 (100724974): mitogen-activated protein kinase 11 isoform X1 [K04441; EC 2.7.11.24]
- Mapk13 (100729280): mitogen-activated protein kinase 13 [K04441; EC 2.7.11.24]
- Nfatc1 (100730044): nuclear factor of activated T-cells, cytoplasmic 1 isoform X4 [K04446]
- Jak2 (100722908): tyrosine-protein kinase JAK2 [K04447; EC 2.7.10.2]
- Jun (100728775): LOW QUALITY PROTEIN: transcription factor AP-1 [K04448]
- Atf2 (100726889): LOW QUALITY PROTEIN: cyclic AMP-dependent transcription factor ATF-2 [K04450]
- Tp53 (100379269): cellular tumor antigen p53 [K04451]
- Akt1 (100714724): RAC-alpha serine/threonine-protein kinase [K04456; EC 2.7.11.1]
- Akt2 (100719925): RAC-beta serine/threonine-protein kinase [K04456; EC 2.7.11.1]
- Akt3 (100724315): LOW QUALITY PROTEIN: RAC-gamma serine/threonine-protein kinase [K04456; EC 2.7.11.1]
- Chuk (100726357): inhibitor of nuclear factor kappa-B kinase subunit alpha isoform X1 [K04467; EC 2.7.11.10]
- Crebbp (100716770): CREB-binding protein [K04498; EC 2.3.1.48]
- 100734820: histone acetyltransferase p300 [K04498; EC 2.3.1.48]
- Smad4 (100717853): mothers against decapentaplegic homolog 4 isoform X1 [K04501]
- Tgfbr1 (100715237): TGF-beta receptor type-1 isoform X1 [K04674; EC 2.7.11.30]
- Stat3 (100717084): signal transducer and activator of transcription 3 isoform X3 [K04692]
- Bid (100728186): BH3-interacting domain death agonist [K04726]
- Myd88 (100733381): myeloid differentiation primary response protein MyD88 [K04729]
- Irak1 (100735146): interleukin-1 receptor-associated kinase 1 isoform X1 [K04730; EC 2.7.11.1]
- Irak4 (100729751): LOW QUALITY PROTEIN: interleukin-1 receptor-associated kinase 4 [K04733; EC 2.7.11.1]
- Nfkbia (100723189): NF-kappa-B inhibitor alpha [K04734]
- Rela (100724366): transcription factor p65 isoform X1 [K04735]
- Pcna (100713865): proliferating cell nuclear antigen [K04802]
- Ifnar1 (100715784): interferon alpha/beta receptor 1 isoform X1 [K05130]
- Tlr3 (100135634): toll-like receptor 3 precursor [K05401]
- Tirap (100732763): toll/interleukin-1 receptor domain-containing adapter protein [K05403]
- Il6 (106027696): interleukin-6 [K05405]
- Ticam2 (101788890): TIR domain-containing adapter molecule 2 [K05409]
- Tbk1 (100731956): serine/threonine-protein kinase TBK1 isoform X2 [K05410; EC 2.7.11.10]
- Irf3 (100724910): LOW QUALITY PROTEIN: interferon regulatory factor 3 [K05411]
- 100714884: interferon alpha [K05414]
- 100716684: interferon alpha [K05414]
- 100717234: interferon alpha [K05414]
- 100717707: interferon alpha [K05414]
- 100718817: interferon alpha [K05414]
- 100720391: interferon alpha [K05414]
- 100721849: interferon alpha [K05414]
- 100722040: interferon alpha [K05414]
- 100722772: interferon alpha [K05414]
- 100724988: interferon alpha [K05414]
- 100725261: interferon alpha [K05414]
- 100726990: interferon alpha [K05414]
- 100728098: interferon alpha [K05414]
- 100728479: interferon alpha [K05414]
- 100729220: interferon alpha [K05414]
- 100730474: interferon alpha [K05414]
- 100734117: interferon alpha [K05414]
- 100734169: interferon alpha [K05414]
- 100735600: interferon alpha [K05414]
- 100733284: interferon beta [K05415]
- 100734449: interferon beta [K05415]
- Ifnb1 (111757491): interferon beta [K05415]
- Src (100728509): proto-oncogene tyrosine-protein kinase Src [K05704; EC 2.7.10.2]
- Ticam1 (100717594): TIR domain-containing adapter molecule 1 [K05842]
- Creb1 (100727326): cyclic AMP-responsive element-binding protein 1 isoform X2 [K05870]
- Ptk2b (100734027): protein-tyrosine kinase 2-beta isoform X1 [K05871; EC 2.7.10.2]
- Hspg2 (100718406): basement membrane-specific heparan sulfate proteoglycan core protein isoform X1 [K06255]
- Rb1 (100716297): LOW QUALITY PROTEIN: retinoblastoma-associated protein [K06618]
- E2f3 (100722981): transcription factor E2F3 isoform X1 [K06620]
- Cdkn1a (100720449): cyclin-dependent kinase inhibitor 1 [K06625]
- Ccne1 (100727568): G1/S-specific cyclin-E1 [K06626]
- Ccne2 (100734034): G1/S-specific cyclin-E2 [K06626]
- Ccna1 (100716489): cyclin-A1 isoform X1 [K06627]
- Ccna2 (100716947): cyclin-A2 [K06627]
- Ikbkb (100724538): inhibitor of nuclear factor kappa-B kinase subunit beta isoform X1 [K07209; EC 2.7.11.10]
- Ikbkg (100722308): NF-kappa-B essential modulator isoform X1 [K07210]
- Ikbke (100716187): inhibitor of nuclear factor kappa-B kinase subunit epsilon isoform X1 [K07211; EC 2.7.11.10]
- Kras (100716262): GTPase KRas isoform X3 [K07827]
- Nras (100135584): GTPase NRas [K07828]
- Birc5 (100527953): baculoviral IAP repeat-containing protein 5 [K08731]
- 100724240: cytochrome c [K08738]
- 100731649: cytochrome c [K08738]
- 100733235: cytochrome c [K08738]
- Araf (100727629): serine/threonine-protein kinase A-Raf [K08845; EC 2.7.11.1]
- Creb5 (100719318): cyclic AMP-responsive element-binding protein 5 [K09047]
- Creb3l2 (100713963): cyclic AMP-responsive element-binding protein 3-like protein 2 [K09048]
- Creb3l3 (100728649): cyclic AMP-responsive element-binding protein 3-like protein 3 isoform X5 [K09048]
- Creb3l4 (100729390): cyclic AMP-responsive element-binding protein 3-like protein 4 [K09048]
- Creb3 (100731200): cyclic AMP-responsive element-binding protein 3 [K09048]
- Creb3l1 (100734327): cyclic AMP-responsive element-binding protein 3-like protein 1 [K09048]
- Atf6b (100726957): cyclic AMP-dependent transcription factor ATF-6 beta isoform X1 [K09049]
- E2f2 (100714679): LOW QUALITY PROTEIN: transcription factor E2F2 [K09389]
- Irf7 (101788200): interferon regulatory factor 7 isoform X1 [K09447]
- Cxcl8 (100379599): interleukin-8 precursor [K10030]
- Ddb2 (100726538): DNA damage-binding protein 2 isoform X1 [K10140]
- Tlr2 (100717682): toll-like receptor 2 [K10159]
- Tlr4 (100724803): toll-like receptor 4 [K10160]
- Ddb1 (100724177): DNA damage-binding protein 1 [K10610]
- Jak1 (100726895): tyrosine-protein kinase JAK1 isoform X1 [K11217; EC 2.7.10.2]
- Jak3 (100713900): tyrosine-protein kinase JAK3 [K11218; EC 2.7.10.2]
- Tyk2 (100715734): non-receptor tyrosine-protein kinase TYK2 isoform X1 [K11219; EC 2.7.10.2]
- Stat1 (100724708): LOW QUALITY PROTEIN: signal transducer and activator of transcription 1-alpha/beta [K11220]
- Stat2 (100719719): signal transducer and activator of transcription 2 isoform X1 [K11221]
- Stat4 (100726892): signal transducer and activator of transcription 4 [K11222]
- 100716811: signal transducer and activator of transcription 5A [K11223]
- Stat5b (100716532): signal transducer and activator of transcription 5B isoform X2 [K11224]
- Stat6 (100726686): signal transducer and activator of transcription 6 [K11225]
- 100723615: ATP-dependent RNA helicase DDX3X-like [K11594; EC 5.6.2.7]
- Ddx3x (100731556): LOW QUALITY PROTEIN: ATP-dependent RNA helicase DDX3X [K11594; EC 5.6.2.7]
- Egr2 (100721167): E3 SUMO-protein ligase EGR2 isoform X1 [K12496]
- Egr3 (100728858): early growth response protein 3 isoform X1 [K12497]
- Rigi (100718491): probable ATP-dependent RNA helicase DDX58 [K12646; EC 5.6.2.6]
- Ifih1 (100717607): interferon-induced helicase C domain-containing protein 1 [K12647; EC 5.6.2.6]
- Mavs (100712673): mitochondrial antiviral-signaling protein [K12648]
- Tgfb1 (100135628): transforming growth factor beta-1 precursor [K13375]
- Tgfb2 (100720726): transforming growth factor beta-2 isoform X3 [K13376]
- Tgfb3 (100715426): transforming growth factor beta-3 [K13377]
- Slc10a1 (100724211): LOW QUALITY PROTEIN: sodium\/bile acid cotransporter [K14341]
- Vdac3 (100728777): voltage-dependent anion-selective channel protein 3 isoform X2 [K15041]
- Ywhab (100715125): 14-3-3 protein beta/alpha [K16197]
- Ywhaz (100727182): 14-3-3 protein zeta/delta [K16197]
- Ywhaq (100733198): 14-3-3 protein theta [K16197]
- Nfatc2 (100722868): nuclear factor of activated T-cells, cytoplasmic 2 [K17332]
- Nfatc3 (100728433): LOW QUALITY PROTEIN: nuclear factor of activated T-cells, cytoplasmic 3 [K17333]
- Nfatc4 (100734178): nuclear factor of activated T-cells, cytoplasmic 4 isoform X2 [K17334]
- E2f1 (100729531): transcription factor E2F1 [K17454]
- Prkcb (100717697): protein kinase C beta type [K19662; EC 2.7.11.13]
- Prkcg (100733947): protein kinase C gamma type isoform X2 [K19663; EC 2.7.11.13]
- Smad3 (100731807): mothers against decapentaplegic homolog 3 isoform X1 [K23605]
